Organism: Beta vulgaris
Source: MapMan bin assignment (PLAZA 5.0)

Prolyl hydroxylase (8):
EL10Ac1g02095, EL10Ac2g02812, EL10Ac2g02907, EL10Ac3g05607, EL10Ac3g06513, EL10Ac5g11609, EL10Ac6g13332, EL10Ac6g15656

MapMan bin: Protein modification > hydroxylation
Identifier: 18.9
Parent bin: Protein modification
Child terms with annotated genes: Protein modification > hydroxylation > prolyl hydroxylase (8)
